# Cobalamin transport and metabolism - Natronorubrum bangense
KEGG pathway nbg04980
Organism: Natronorubrum bangense (Prokaryotes > Archaea > Methanobacteriota > Natronorubrum)
Genes are placed on KEGG's reference pathway by orthology. The organism may not use every step.
Class: Organismal Systems > Digestive system

[Interactions and regulation (reference wiring, genes placed by orthology)]
  Key: -> activation, -| inhibition, => induced expression, =| repressed expression, --- binding, -+- dissociation, ..> indirect effect, -/- lost interaction, ... state change.
  DV706_16525 [MMAB]/DV706_00745 [MMAB] -> Cob(II)alamin (binding/association)
  Cobamide coenzyme --- DV706_03065 [MMAA]

[Genes]
  DV706_16525: cob(I)yrinic acid a,c-diamide adenosyltransferase [K00798; EC 2.5.1.17]
  DV706_00745: cob(I)yrinic acid a,c-diamide adenosyltransferase [K00798; EC 2.5.1.17]
  DV706_03065: methylmalonyl Co-A mutase-associated GTPase MeaB [K07588; EC 3.6.5.-]
